Phytoene biosynthesis in Catenulispora acidiphila DSM 44928

Class: Carotenoid biosynthesis. Proteins placed by automatic annotation (unreviewed entries).

Other members. Genes: Caci_6667 (C7Q020)
